Isoleucine, leucine, valine biosynthesis in Zobellia galactanivorans DsiJT

Genome GCF_000973105.1 (Bacteroidota); 10 of 11 orthologous groups present.

- IlvA, Threonine deaminase (COG1171; EC 4.3.1.19): ZOBGAL_RS12155 (WP_013993910.1, 329 aa), ZOBGAL_RS21490 (WP_013995888.1, 416 aa)
- IlvB, Acetolactate synthase large subunit (COG0028; EC 2.2.1.6): ZOBGAL_RS21510 (WP_013995892.1, 577 aa)
- IlvH, Acetolactate synthase small subunit (COG0440; EC 2.2.1.6): ZOBGAL_RS21500 (WP_013995890.1, 176 aa)
- IlvC, Ketol-acid reductoisomerase (COG0059; EC 1.1.1.86): ZOBGAL_RS21495 (WP_013995889.1, 491 aa)
- IlvD, Dihydroxyacid dehydratase (COG0129; EC 4.2.1.9): ZOBGAL_RS07615 (WP_013992966.1, 573 aa), ZOBGAL_RS21515 (WP_013995893.1, 558 aa)
- LeuA, Isopropylmalate synthase (COG0119; EC 2.3.3.13): ZOBGAL_RS13530 (WP_013994196.1, 288 aa), ZOBGAL_RS21450 (WP_013995880.1, 505 aa), ZOBGAL_RS22200 (WP_013996045.1, 390 aa)
- LeuC, 3-isopropylmalate dehydratase large subunit (COG0065; EC 4.2.1.33): ZOBGAL_RS21440 (WP_013995878.1, 471 aa)
- LeuD, 3-isopropylmalate dehydratase small subunit (COG0066; EC 4.2.1.33): ZOBGAL_RS21445 (WP_013995879.1, 198 aa)
- IlvE, Branched-chain amino acid aminotransferase (COG0115; EC 2.6.1.42): ZOBGAL_RS13355 (WP_013994161.1, 354 aa), ZOBGAL_RS18630 (WP_013995286.1, 281 aa)
- AspB, Alanine aminotransferase (COG0436; EC 2.6.1.2): ZOBGAL_RS03300 (WP_046287726.1, 396 aa), ZOBGAL_RS03555 (WP_013992134.1, 403 aa), ZOBGAL_RS03910 (WP_013992205.1, 381 aa), ZOBGAL_RS08585 (WP_013993172.1, 385 aa)
Not found in this genome: TyrB (COG1448)
